944204 targets
Arabidopsis lyrata, PlantRegMap

Method: promoter scan with the factor's binding motif, no further support

Genes with the motif in their promoter (739):
311305, 311471, 311699, 312030, 312524, 313369, 313471, 313993, 314242, 314874, 315143, 315222, 315745, 315903, 319208, 319356, 321778, 322009, 323073, 323329, 324578, 324794, 324953, 325294, 325507,
326063, 326382, 326514, 326748, 327556, 327634, 328146, 328285, 329677, 330332, 331046, 331490, 332313, 333194, 333410, 334268, 335341, 336171, 336505, 337783, 338322, 338501, 338604, 338750, 339396,
339423, 339747, 341017, 341299, 341820, 343072, 343200, 343793, 344517, 345328, 345804, 345919, 346277, 346639, 346658, 347008, 347366, 347406, 348065, 349540, 350029, 350576, 350903, 350922, 351869,
352245, 352427, 352457, 353556, 354720, 355126, 355323, 355403, 356158, 356293, 356432, 356728, 358356, 358858, 358942, 359201, 359415, 359775, 470048, 470092, 470140, 470223, 470256, 470280, 470286,
470624, 470654, 470701, 470726, 470795, 471006, 471047, 471173, 471257, 471334, 471706, 471708, 471709, 471781, 471782, 471814, 471861, 472070, 472189, 472262, 472263, 472273, 472380, 472552, 472563,
472612, 472688, 472976, 473074, 473075, 473141, 473306, 473401, 473458, 473615, 473956, 473996, 474020, 474021, 474248, 474385, 474395, 474512, 474585, 474659, 474706, 474799, 474900, 474950, 475014,
475075, 475086, 475088, 475108, 475178, 475251, 475731, 475883, 475964, 475988, 475991, 476315, 476333, 476550, 476631, 476982, 477137, 477159, 477329, 477432, 477488, 477540, 477841, 477874, 477983,
478095, 478180, 478227, 478229, 478284, 478303, 478323, 478337, 478378, 478475, 478479, 478500, 478504, 478539, 478581, 478612, 478650, 478729, 478984, 478986, 479163, 479227, 479256, 479366, 479457,
479501, 479675, 479857, 479981, 480039, 480056, 480374, 480549, 480904, 480906, 480950, 481138, 481209, 481300, 481547, 481612, 481613, 482101, 482103, 482243, 482277, 482403, 482439, 482493, 482523,
482561, 482593, 482716, 482717, 482825, 482857, 482955, 483112, 483145, 483226, 483260, 483540, 483562, 483852, 484074, 484301, 484307, 484347, 484556, 484770, 485038, 485055, 485066, 485079, 485085,
485209, 485221, 485319, 485417, 485431, 485452, 485476, 485557, 485778, 485810, 485844, 485935, 486028, 486035, 486045, 486090, 486132, 486151, 486205, 486206, 486322, 486329, 486390, 486776, 486886,
486924, 486934, 487064, 487089, 487100, 487170, 487173, 487187, 487335, 487601, 487632, 487757, 487758, 487818, 487824, 487869, 488267, 488406, 488618, 488658, 488832, 488879, 489189, 489199, 489375,
489387, 489660, 489767, 489792, 490032, 490253, 490289, 490319, 490324, 490334, 490484, 490543, 490663, 490693, 490757, 490817, 491077, 491486, 491586, 491609, 491789, 491871, 491901, 492064, 492279,
492281, 492755, 492835, 493002, 493118, 493199, 493376, 493451, 493476, 493535, 493778, 493845, 493891, 493893, 494025, 494079, 494096, 494121, 494218, 494303, 494379, 494409, 494596, 494696, 494702,
494776, 494796, 494915, 494969, 495081, 495101, 495113, 495179, 495325, 495556, 495603, 495630, 495863, 495875, 496010, 496045, 496092, 496115, 496866, 496897, 497078, 497343, 497414, 497470, 497524,
887530, 887536, 887541, 887678, 887870, 887959, 888235, 888284, 889734, 889838, 890014, 890287, 890921, 891182, 891277, 891312, 891374, 891432, 891509, 891837, 892258, 892285, 892853, 893023, 893685,
893690, 894017, 894781, 894965, 895283, 895302, 895482, 896031, 896196, 896227, 896240, 896412, 896516, 896781, 896891, 896925, 897017, 897059, 897524, 897722, 897943, 898158, 899003, 899780, 899782,
899807, 900114, 900542, 900741, 900866, 901070, 901651, 902253, 902899, 904212, 905088, 905600, 905988, 906256, 906657, 906766, 907172, 907180, 907895, 908019, 908052, 908534, 909243, 911335, 911905,
913356, 913399, 913404, 913460, 913498, 913750, 913994, 914444, 914712, 914847, 914882, 915091, 915144, 915279, 915880, 916294, 916965, 917063, 917388, 917653, 918030, 918148, 918394, 918566, 918617,
918887, 918948, 918995, 919050, 919129, 919331, 919333, 919411, 919769, 919933, 920022, 920240, 920276, 920333, 920383, 920418, 920436, 920442, 920490, 920544, 920688, 920735, 920939, 920940, 920957,
921160, 921244, 921378, 921463, 921531, 921726, 921752, 921786, 921906, 921951, 922093, 922187, 922313, 922353, 922615, 922616, 922659, 922928, 922983, 922984, 922994, 923020, 923034, 923181, 923282,
923388, 923455, 923620, 923726, 923881, 923991, 924232, 924257, 924417, 924468, 924627, 924796, 924797, 925250, 925251, 925253, 925524, 925690, 925744, 925751, 925757, 926183, 926279, 926369, 926379,
926389, 926407, 927449, 927472, 928037, 928093, 928278, 928658, 928709, 928779, 928910, 928954, 929218, 929417, 929940, 930004, 930029, 930030, 930410, 930630, 930808, 931168, 931218, 931303, 931363,
931392, 931437, 931623, 931662, 931826, 932434, 932625, 932762, 932865, 933062, 933142, 933257, 933273, 933308, 933420, 933612, 933614, 933654, 933764, 933819, 933950, 934005, 934220, 934557, 934560,
934916, 934955, 935209, 935298, 935403, 935766, 935899, 936051, 936189, 936269, 936326, 936468, 936534, 936609, 936615, 936616, 936875, 936881, 937015, 937611, 937632, 937683, 937748, 937757, 937958,
938043, 938068, 938158, 938261, 938330, 938606, 938656, 938863, 939090, 939108, 939262, 939293, 939414, 939415, 939446, 939524, 939588, 939618, 939636, 939838, 939859, 939919, 940349, 940680, 941132,
941258, 941520, 941581, 941731, 941911, 941951, 941983, 942300, 942413, 942445, 942479, 942788, 942933, 943168, 943209, 943280, 943325, 943589, 944017, 944073, 944074, 944603, 944750, 944897, 945003,
945049, 945550, 945551, 945676, 945904, 946067, 946464, 946550, 946595, 946602, 946817, 947106, 947128, 947129, 947314, 947367, 947634, 947719, 947829, 947843, 947896, 948172, 948246, 948398, 948458,
948644, 948830, 948975, 949031, 949102, 949205, 949369, 949587, 949598, 949648, 949753, 949828, 949868, 950010, 950037, 950048, 950092, 950217, 950230, 950577, 950858, 951058, 951243, 951330, 951572,
951580, 951622, 951652, 951661, 951751, 951957, 952009, 952013, 952123, 952125, 952201, 952450, 952505, 952630
